Organism: Paracoccus hibiscisoli. Proteins placed by automatic annotation (unreviewed entries).

Sub-pathway: UMP from uracil
Step 1 of 1: uracil phosphoribosyltransferase (EC 2.4.2.9). Genes: upp (FA740_15255, A0A4U0QKP7)
  UMP + diphosphate = 5-phospho-alpha-D-ribose 1-diphosphate + uracil [RHEA:13017]

Pathway: UMP biosynthesis via salvage pathway (pyrimidine metabolism) in Paracoccus hibiscisoli.
